DTTP biosynthesis in Pediococcus claussenii ATCC BAA-344

Class: Pyrimidine metabolism. Proteins placed by automatic annotation (unreviewed entries).

Member: thymidylate synthase (EC 2.1.1.45). Genes: thyA (PECL_915, G8PD49)
  dUMP + (6R)-5,10-methylene-5,6,7,8-tetrahydrofolate = 7,8-dihydrofolate + dTMP [RHEA:12104]
